Malonyl-CoA biosynthesis in Soonwooa buanensis

Class: Lipid metabolism. Proteins placed by automatic annotation (unreviewed entries).

Sub-pathway: malonyl-CoA from acetyl-CoA
Step 1 of 1: biotin carboxylase (EC 6.3.4.14). Genes: SAMN05660477_02143 (A0A1T5FLV2)
  N(6)-biotinyl-L-lysyl-[protein] + hydrogencarbonate + ATP = N(6)-carboxybiotinyl-L-lysyl-[protein] + ADP + phosphate + H(+) [RHEA:13501]
Step 1 of 1: acetyl-CoA carboxytransferase (EC 2.1.3.15). Genes: accA (SAMN05660477_02134, A0A1T5FLM4), accD (SAMN05660477_02397, A0A1T5FXG8)
  N(6)-carboxybiotinyl-L-lysyl-[protein] + acetyl-CoA = N(6)-biotinyl-L-lysyl-[protein] + malonyl-CoA [RHEA:54728]

Not placed at a step:
Other members. Genes: SAMN05660477_03132 (A0A1T5GTJ1)
